MapMan bin: Protein modification > phosphorylation > TKL protein kinase superfamily > LRR-XIII protein kinase families > protein kinase (LRR-XIIIb)
Species: Oryza alta
Database: MapMan bin assignment (PLAZA 5.0)
Identifier: 18.4.1.13.2
Parent bin: Protein modification > phosphorylation > TKL protein kinase superfamily > LRR-XIII protein kinase families

Genes assigned to this bin (6):
GWHGAZTO021068, GWHGAZTO036745, GWHGAZTO037415, GWHGAZTO072698, GWHGAZTO085651, GWHGAZTO086257
